Aminoacyl-tRNA biosynthesis - Olleya aquimaris
KEGG pathway oaq00970
Organism: Olleya aquimaris (Prokaryotes > Bacteria > Bacteroidota > Olleya)
Projected from a reference pathway through KEGG orthologs, so not all of it need apply to this organism.
Class: Genetic Information Processing > Translation

Reactions
L-Tyrosine => L-Tyrosyl-tRNA(Tyr). ATP + L-Tyrosine + tRNA(Tyr) <=> AMP + Diphosphate + L-Tyrosyl-tRNA(Tyr) (R02918, EC 6.1.1.1). Catalysed by tyrosyl-tRNA synthetase: DZC78_08780.
L-Alanine => L-Alanyl-tRNA. ATP + L-Alanine + tRNA(Ala) <=> AMP + Diphosphate + L-Alanyl-tRNA (R03038, EC 6.1.1.7). Catalysed by alanyl-tRNA synthetase: DZC78_13320.
L-Arginine => L-Arginyl-tRNA(Arg). ATP + L-Arginine + tRNA(Arg) <=> AMP + Diphosphate + L-Arginyl-tRNA(Arg) (R03646, EC 6.1.1.19). Catalysed by arginyl-tRNA synthetase: DZC78_07235.
L-Asparagine => L-Asparaginyl-tRNA(Asn). ATP + L-Asparagine + tRNA(Asn) <=> AMP + Diphosphate + L-Asparaginyl-tRNA(Asn) (R03648, EC 6.1.1.22). Catalysed by asparaginyl-tRNA synthetase: DZC78_12195.
L-Cysteine => L-Cysteinyl-tRNA(Cys). ATP + L-Cysteine + tRNA(Cys) <=> AMP + Diphosphate + L-Cysteinyl-tRNA(Cys) (R03650, EC 6.1.1.16). Catalysed by cysteinyl-tRNA synthetase: DZC78_06620.
L-Glutamine => Glutaminyl-tRNA. ATP + L-Glutamine + tRNA(Gln) <=> AMP + Diphosphate + Glutaminyl-tRNA (R03652, EC 6.1.1.18). Catalysed by glutaminyl-tRNA synthetase: DZC78_10260.
Glycine => Glycyl-tRNA(Gly). ATP + Glycine + tRNA(Gly) <=> AMP + Diphosphate + Glycyl-tRNA(Gly) (R03654, EC 6.1.1.14). Catalysed by glycyl-tRNA synthetase: DZC78_11425.
L-Histidine => L-Histidyl-tRNA(His). ATP + L-Histidine + tRNA(His) <=> AMP + Diphosphate + L-Histidyl-tRNA(His) (R03655, EC 6.1.1.21). Catalysed by histidyl-tRNA synthetase: DZC78_15535.
L-Isoleucine => L-Isoleucyl-tRNA(Ile). ATP + L-Isoleucine + tRNA(Ile) <=> AMP + Diphosphate + L-Isoleucyl-tRNA(Ile) (R03656, EC 6.1.1.5). Catalysed by isoleucyl-tRNA synthetase: DZC78_09045.
L-Leucine => L-Leucyl-tRNA. ATP + L-Leucine + tRNA(Leu) <=> AMP + Diphosphate + L-Leucyl-tRNA (R03657, EC 6.1.1.4). Catalysed by leucyl-tRNA synthetase: DZC78_11750.
L-Lysine => L-Lysyl-tRNA. ATP + L-Lysine + tRNA(Lys) <=> AMP + Diphosphate + L-Lysyl-tRNA (R03658, EC 6.1.1.6). Catalysed by lysyl-tRNA synthetase, class II: lysS (DZC78_07500).
L-Methionine => L-Methionyl-tRNA. ATP + L-Methionine + tRNA(Met) <=> AMP + Diphosphate + L-Methionyl-tRNA (R03659, EC 6.1.1.10). Catalysed by methionyl-tRNA synthetase: DZC78_08895.
L-Methionyl-tRNA + 10-Formyltetrahydrofolate <=> Tetrahydrofolate + N-Formylmethionyl-tRNA (R03940, EC 2.1.2.9). Catalysed by methionyl-tRNA formyltransferase: DZC78_15580.
L-Phenylalanine => L-Phenylalanyl-tRNA(Phe). ATP + L-Phenylalanine + tRNA(Phe) <=> AMP + Diphosphate + L-Phenylalanyl-tRNA(Phe) (R03660, EC 6.1.1.20). Catalysed by phenylalanyl-tRNA synthetase alpha chain: DZC78_09350; phenylalanyl-tRNA synthetase beta chain: DZC78_04755.
L-Proline => L-Prolyl-tRNA(Pro). ATP + L-Proline + tRNA(Pro) <=> AMP + Diphosphate + L-Prolyl-tRNA(Pro) (R03661, EC 6.1.1.15). Catalysed by prolyl-tRNA synthetase: DZC78_06585.
L-Serine => L-Seryl-tRNA(Ser). ATP + L-Serine + tRNA(Ser) <=> AMP + Diphosphate + L-Seryl-tRNA(Ser) (R03662, EC 6.1.1.11). Catalysed by seryl-tRNA synthetase: DZC78_11870.
L-Threonine => L-Threonyl-tRNA(Thr). ATP + L-Threonine + tRNA(Thr) <=> AMP + Diphosphate + L-Threonyl-tRNA(Thr) (R03663, EC 6.1.1.3). Catalysed by threonyl-tRNA synthetase: DZC78_15300.
L-Tryptophan => L-Tryptophanyl-tRNA(Trp). ATP + L-Tryptophan + tRNA(Trp) <=> AMP + Diphosphate + L-Tryptophanyl-tRNA(Trp) (R03664, EC 6.1.1.2). Catalysed by tryptophanyl-tRNA synthetase: trpS (DZC78_10710).
L-Valine => L-Valyl-tRNA(Val). ATP + L-Valine + tRNA(Val) <=> AMP + Diphosphate + L-Valyl-tRNA(Val) (R03665, EC 6.1.1.9). Catalysed by valyl-tRNA synthetase: DZC78_13530.
L-Aspartate => L-Aspartyl-tRNA(Asp). tRNA(Asp) + L-Aspartate + ATP <=> L-Aspartyl-tRNA(Asp) + Diphosphate + AMP (R05577, EC 6.1.1.12). Catalysed by aspartyl-tRNA synthetase: DZC78_12055.
L-Glutamate => L-Glutamyl-tRNA(Glu). tRNA(Glu) + L-Glutamate + ATP <=> L-Glutamyl-tRNA(Glu) + Diphosphate + AMP (R05578, EC 6.1.1.17). Catalysed by glutamyl-tRNA synthetase: DZC78_10295.
L-Serine => L-Seryl-tRNA(Sec). ATP + L-Serine + tRNA(Sec) <=> AMP + Diphosphate + L-Seryl-tRNA(Sec) (R08218, EC 6.1.1.11). Catalysed by seryl-tRNA synthetase: DZC78_11870.

Other genes on the map
DZC78_07375: tRNA-Ala [K14218]
DZC78_07405: tRNA-Ala [K14218]
DZC78_15315: tRNA-Ala [K14218]
DZC78_15345: tRNA-Ala [K14218]
DZC78_00890: tRNA-Arg [K14219]
DZC78_06390: tRNA-Arg [K14219]
DZC78_11000: tRNA-Asn [K14220]
DZC78_08645: tRNA-Asp [K14221]
DZC78_10250: tRNA-Cys [K14222]
DZC78_08285: tRNA-Gln [K14223]
DZC78_06580: tRNA-Glu [K14224]
DZC78_07595: tRNA-Gly [K14225]
DZC78_07880: tRNA-Gly [K14225]
DZC78_14125: tRNA-Gly [K14225]
DZC78_04815: tRNA-His [K14226]
DZC78_07380: tRNA-Ile [K14227]
DZC78_07410: tRNA-Ile [K14227]
DZC78_15310: tRNA-Ile [K14227]
DZC78_15340: tRNA-Ile [K14227]
DZC78_07875: tRNA-Leu [K14228]
DZC78_08435: tRNA-Leu [K14228]
DZC78_11910: tRNA-Leu [K14228]
DZC78_15190: tRNA-Lys [K14229]
DZC78_15195: tRNA-Lys [K14229]
DZC78_09920: tRNA-Met [K14230]
DZC78_13235: tRNA-Met [K14230]
DZC78_15555: tRNA-Met [K14230]
DZC78_12375: tRNA-Phe [K14231]
DZC78_00885: tRNA-Pro [K14232]
DZC78_05825: tRNA-Pro [K14232]
DZC78_00495: tRNA-Ser [K14233]
DZC78_00880: tRNA-Ser [K14233]
DZC78_12155: tRNA-Ser [K14233]
DZC78_14115: tRNA-Thr [K14234]
DZC78_14130: tRNA-Thr [K14234]
DZC78_14225: tRNA-Thr [K14234]
DZC78_14140: tRNA-Trp [K14235]
DZC78_14120: tRNA-Tyr [K14236]
DZC78_14990: tRNA-Tyr [K14236]
DZC78_07295: tRNA-Val [K14237]
DZC78_07300: tRNA-Val [K14237]
